# Coenzyme metabolism > thiamine pyrophosphate biosynthesis > hydroxymethylpyrimidine diphosphate biosynthesis > bifunctional hydroxymethylpyrimidine kinase and thiamine-phosphate diphosphorylase (Th1)

Organism: Erigeron canadensis
Source: MapMan bin assignment (PLAZA 5.0)

Genes assigned to this bin (1):
- ECA236G1742

Identifier: 7.2.1.2
Parent bin: Coenzyme metabolism > thiamine pyrophosphate biosynthesis > hydroxymethylpyrimidine diphosphate biosynthesis
